Coenzyme metabolism > biotin biosynthesis > biotin:protein ligase
Phyllostachys edulis, MapMan bin assignment (PLAZA 5.0)

Identifier: 7.6.4
Parent bin: Coenzyme metabolism > biotin biosynthesis

Genes assigned to this bin (3):
- PH02Gene38127
- PH02Gene47982
- PH02Gene48114
